16bestgem Desmarestia herbacea MALE, a genome-scale metabolic model of Desmarestia herbacea: subsystems with one or two reactions (part 9 of 11)

L-cysteine biosynthesis II (tRNA-dependent)
- an L-cysteinyl-[tRNACys] + H2O → L-cysteine + a tRNACys + H+ in the cytosol. RXN-16637, encoded by (D_herbacea_M_contig33_8835_1) or (D_herbacea_M_contig9_15614_1) or (D_herbacea_M_contig66_13795_1) or (D_herbacea_M_contig178_4119_1) or (D_herbacea_M_contig47_11385_1) or (D_herbacea_M_contig33_8853_1) or (D_herbacea_M_contig369_9484_1).

tRNA-uridine 2-thiolation (mammalian mitochondria)
- a [3-mercaptopyruvate sulfurtransferase]-S-sulfanyl-L-cysteine + a 5-taurinomethyluridine in tRNA + ATP + a reduced two electron carrier → a 5-taurinomethyl-2-thiouridine in tRNA + a [3-mercaptopyruvate sulfurtransferase]-L-cysteine + AMP + diphosphate + an oxidized electron carrier + H+ in the cytosol. RXN-16821, encoded by (D_herbacea_M_contig12_1423_1 and D_herbacea_M_contig278_7545_1) or (D_herbacea_M_contig278_7545_1) or (D_herbacea_M_contig12_1423_1).

geraniol biosynthesis (cytosol)
- geranyl diphosphate + H2O → geranyl monophosphate + phosphate + H+ in the cytosol. RXN-17104, encoded by D_herbacea_M_contig183_4335_1.

chlorophyll a degradation I
- epoxypheophorbide a + H2O → red chlorophyll catabolite in the cytosol. RXN-17253, no gene assigned.

chlorophyll a degradation II
- epoxypheophorbide a + H2O → red chlorophyll catabolite in the cytosol. RXN-17253, no gene assigned.

bacteriochlorophyll b biosynthesis
- bacteriochlorophyllide b + geranylgeranyl diphosphate + H+ → geranylgeranyl bacteriochlorophyllide b + diphosphate in the cytosol. RXN-17480, encoded by D_herbacea_M_contig133_2111_1.

phycoviolobilin biosynthesis
- protoheme + 3 dioxygen + 6 a reduced ferredoxin [iron-sulfur] cluster + 8 H+ → (Z,Z)-biliverdin-IX α + Fe2+ + carbon monoxide + 6 an oxidized ferredoxin [iron-sulfur] cluster + 3 H2O in the cytosol. RXN-17523, encoded by D_herbacea_M_contig104_568_1.

heme degradation II
- protoheme + 3 dioxygen + 6 a reduced ferredoxin [iron-sulfur] cluster + 8 H+ → (Z,Z)-biliverdin-IX α + Fe2+ + carbon monoxide + 6 an oxidized ferredoxin [iron-sulfur] cluster + 3 H2O in the cytosol. RXN-17523, encoded by D_herbacea_M_contig104_568_1.

phycocyanobilin biosynthesis
- protoheme + 3 dioxygen + 6 a reduced ferredoxin [iron-sulfur] cluster + 8 H+ → (Z,Z)-biliverdin-IX α + Fe2+ + carbon monoxide + 6 an oxidized ferredoxin [iron-sulfur] cluster + 3 H2O in the cytosol. RXN-17523, encoded by D_herbacea_M_contig104_568_1.

phycoerythrobilin biosynthesis II
- protoheme + 3 dioxygen + 6 a reduced ferredoxin [iron-sulfur] cluster + 8 H+ → (Z,Z)-biliverdin-IX α + Fe2+ + carbon monoxide + 6 an oxidized ferredoxin [iron-sulfur] cluster + 3 H2O in the cytosol. RXN-17523, encoded by D_herbacea_M_contig104_568_1.

acetone degradation I (to methylglyoxal)
- 1,1-dihydroxypropan-2-one → methylglyoxal + H2O in the cytosol. RXN-17626, no gene assigned.

glyphosate degradation II
- glyphosate + dioxygen + H2O → (aminomethyl)phosphonate + glyoxylate + hydrogen peroxide in the cytosol. RXN-17951, encoded by D_herbacea_M_contig266_7188_1.

ABH and Lewis epitopes biosynthesis from type 1 precursor disaccharide
- GDP-β-L-fucose + a type 1 histo-blood group antigen precursor disaccharide → an H type 1 histo-blood group antigen + GDP + H+ in the cytosol. RXN-18234, encoded by D_herbacea_M_contig253_6771_1.

biosynthesis of Lewis epitopes (H. pylori)
- GDP-β-L-fucose + a type 1 histo-blood group antigen precursor disaccharide → an H type 1 histo-blood group antigen + GDP + H+ in the cytosol. RXN-18234, encoded by D_herbacea_M_contig253_6771_1.
- GDP-β-L-fucose + a Lewis a epitope → a Lewis b epitope + GDP + H+ in the cytosol. RXN-18264, encoded by D_herbacea_M_contig253_6771_1.

lupulone and humulone biosynthesis
- ATP + 3-methylbutanoate + CoA → AMP + diphosphate + 3-methylbutanoyl-CoA in the cytosol. RXN-18446, encoded by (D_herbacea_M_contig145_2652_1) or (D_herbacea_M_contig61_13432_1) or (D_herbacea_M_contig5_11896_1).

colupulone and cohumulone biosynthesis
- ATP + isobutanoate + CoA → diphosphate + AMP + isobutanoyl-CoA in the cytosol. RXN-18447, encoded by (D_herbacea_M_contig145_2652_1) or (D_herbacea_M_contig61_13432_1) or (D_herbacea_M_contig5_11896_1).

adlupulone and adhumulone biosynthesis
- ATP + 2-methylbutanoate + CoA → diphosphate + AMP + (2S)-2-methylbutanoyl-CoA in the cytosol. RXN-18448, encoded by (D_herbacea_M_contig145_2652_1) or (D_herbacea_M_contig61_13432_1) or (D_herbacea_M_contig5_11896_1).

nitrate reduction X (dissimilatory, periplasmic)
- a ubiquinol [cytosol] + 2 an oxidized [NapC protein] [extracellular] → a ubiquinone [cytosol] + 2 H+ [extracellular] + 2 a reduced [NapC protein] [extracellular]. 1.10.2.2-RXN, encoded by (D_herbacea_M_contig45_11053_1) or (D_herbacea_M_contig33_8865_1) or (D_herbacea_M_contig216_5717_1) or (D_herbacea_M_contig118_1400_1) or (D_herbacea_M_contig298_7962_1) or (D_herbacea_M_contig1022_478_1) or (D_herbacea_M_contig22_5842_1) or (D_herbacea_M_contig202_5286_1 and D_herbacea_M_contig202_5287_1) or (D_herbacea_M_contig57_12865_1) or (D_herbacea_M_contig33_8861_1).
- sn-glycerol 3-phosphate + a ubiquinone → a ubiquinol + glycerone phosphate in the cytosol. sn-glycerol 3-phosphate:ubiquinone oxidoreductase, encoded by (D_herbacea_M_contig149_2816_1) or (D_herbacea_M_contig51_12115_1) or (D_herbacea_M_contig542_12578_1) or (D_herbacea_M_contig253_6771_1).

D-erythronate degradation II
- D-erythronate + NAD+ → 2-dehydro-D-erythronate + NADH + H+ in the cytosol. RXN-18591, encoded by D_herbacea_M_contig70_14248_1.

formate to nitrite electron transfer
- a menaquinol [cytosol] + 2 an oxidized [NrfB protein] [extracellular] → a menaquinone [cytosol] + 2 a reduced [NrfB protein] [extracellular] + 2 H+ [extracellular]. menaquinol-cytochrome c reductase, encoded by (D_herbacea_M_contig216_5717_1) or (D_herbacea_M_contig22_5842_1) or (D_herbacea_M_contig118_1400_1) or (D_herbacea_M_contig33_8865_1) or (D_herbacea_M_contig45_11053_1) or (D_herbacea_M_contig1022_478_1) or (D_herbacea_M_contig298_7962_1) or (D_herbacea_M_contig202_5286_1 and D_herbacea_M_contig202_5287_1) or (D_herbacea_M_contig57_12865_1) or (D_herbacea_M_contig33_8861_1).

protein SAMPylation and SAMP-mediated thiolation
- a thiocarboxylated [SAMP] C-terminal glycine + a uridine34 in tRNA + ATP + H2O → a [SAMP] C-terminal glycine + a 2-thiouridine34 in tRNA + AMP + diphosphate + 2 H+ in the cytosol. RXN-18693, encoded by (D_herbacea_M_contig278_7545_1) or (D_herbacea_M_contig12_1423_1).
- cyclic pyranopterin phosphate + 2 a thiocarboxylated [SAMP] C-terminal glycine + H2O → 2 a [SAMP] C-terminal glycine + molybdopterin + 4 H+ in the cytosol. RXN-18694, encoded by (D_herbacea_M_contig194_4629_1) or (D_herbacea_M_contig7_14127_1).

protein NEDDylation
- an [E2 NEDD8-conjugating enzyme]-S-[NEDD8-protein]-yl-L-cysteine + a [cullin]-L-lysine → an [E2 NEDD8-conjugating enzyme]-L-cysteine + a [cullin]-N6-[NEDD8-protein]-yl-L-lysine + H+ in the cytosol. RXN-18740, encoded by (D_herbacea_M_contig161_3469_1) or (D_herbacea_M_contig547_12602_1).
- an [E1 NEDD8-activating enzyme]-L-cysteine + a [NEDD8] C-terminal glycine + ATP → an [E1 NEDD8-activating enzyme]-S-[NEDD8 protein]-yl-L-cysteine + AMP + diphosphate in the cytosol. NEDD8 activating enzyme, encoded by (D_herbacea_M_contig23_6151_1) or (D_herbacea_M_contig182_4312_1).

thiosulfate oxidation III (multienzyme complex)
- a [SoxY protein]-S-disulfanyl-L-cysteine + 3 H2O + 6 an oxidized c-type cytochrome → a [SoxY protein]-S-sulfosulfanyl-L-cysteine + 6 a reduced c-type cytochrome + 6 H+ in the cytosol. RXN-18798, encoded by (D_herbacea_M_contig73_14510_1) or (D_herbacea_M_contig41_10453_1).

firefly bioluminescence
- 2 hydroquinone + dioxygen → 2 1,4-benzoquinone + 2 H2O in the cytosol. Hydroquinone:oxygen oxidoreductase, encoded by (D_herbacea_M_contig19_4454_1) or (D_herbacea_M_contig520_12263_1).

flexixanthin biosynthesis
- 3,4-didehydrorhodopin → myxocoxanthin in the cytosol. RXN-19178, encoded by D_herbacea_M_contig81_15095_1.

adenosylcobalamin salvage from cobalamin
- 2 cob(II)alamin-[corrinoid adenosyltranferase] + a [reduced flavoprotein] → 2 H+ + 2 cob(I)alamin-[corrinoid adenosyltranferase] + an [oxidized flavoprotein] in the cytosol. RXN-19334, no gene assigned.
- 2 cob(I)alamin + an [oxidized flavoprotein] + 2 H+ → 2 cob(II)alamin + a [reduced flavoprotein] in the cytosol. RXN-19341, no gene assigned.

adenosylcobinamide-GDP salvage from cobinamide I
- a [reduced flavoprotein] + 2 [corrinoid adenosyltranferase]-cob(II)inamide → an [oxidized flavoprotein] + 2 H+ + 2 [corrinoid adenosyltranferase]-cob(I)inamide in the cytosol. RXN-19338, no gene assigned.

adenosylcobinamideGDP salvage from cobinamide II
- a [reduced flavoprotein] + 2 [corrinoid adenosyltranferase]-cob(II)inamide → an [oxidized flavoprotein] + 2 H+ + 2 [corrinoid adenosyltranferase]-cob(I)inamide in the cytosol. RXN-19338, no gene assigned.

ricinoleate biosynthesis
- a 1-acyl,2-oleoyl-sn-glycerol + CDP-choline → a 1-acyl-2-oleoyl-sn-glycero-3-phosphocholine + CMP + H+ in the cytosol. diacylglycerol cholinephosphotransferase, encoded by (D_herbacea_M_contig68_13958_1) or (D_herbacea_M_contig11_850_1) or (D_herbacea_M_contig166_3626_1) or (D_herbacea_M_contig16_3405_1).

S-(6-hydroxy-4-methylhexan-4-yl)-L-cysteinylglycine degradation
- S-(6-hydroxy-4-methylhexan-4-yl)-L-cysteine + H2O → 3-methyl-3-sulfanylhexan-1-ol + pyruvate + ammonium in the cytosol. RXN-19544, encoded by (D_herbacea_M_contig140_2450_1) or (D_herbacea_M_contig78_14772_1) or (D_herbacea_M_contig85_15358_1) or (D_herbacea_M_contig28_7608_1) or (D_herbacea_M_contig91_15794_1).

ophthalmate biosynthesis
- L-glutamate + (S)-2-aminobutanoate + ATP → γ-L-glutamyl-(S)-2-aminobutanoate + ADP + phosphate + H+ in the cytosol. RXN-20400, encoded by (D_herbacea_M_contig68_13941_1 and D_herbacea_M_contig94_15933_1) or (D_herbacea_M_contig68_13941_1) or (D_herbacea_M_contig94_15933_1).
- glycine + γ-L-glutamyl-(S)-2-aminobutanoate + ATP → ophthalmate + ADP + phosphate + H+ in the cytosol. RXN-20401, encoded by (D_herbacea_M_contig230_6266_1) or (D_herbacea_M_contig63_13613_1).

cellulose degradation II (fungi)
- cellulose + H2O → 2 a cellodextrin in the cytosol. 1,4-(1,3,1,4)-beta-D-glucan 4-glucanohydrolase, encoded by (D_herbacea_M_contig835_15271_1 and D_herbacea_M_contig102_455_1 and D_herbacea_M_contig503_12017_1) or (D_herbacea_M_contig53_12398_1) or (D_herbacea_M_contig5_11896_1) or (D_herbacea_M_contig33_8850_1) or (D_herbacea_M_contig9_15617_1) or (D_herbacea_M_contig5_11897_1) or (D_herbacea_M_contig10_298_1) or (D_herbacea_M_contig363_9418_1) or (D_herbacea_M_contig32_8626_1) or (D_herbacea_M_contig835_15268_1) or (D_herbacea_M_contig15_2874_1).

bryostatin biosynthesis
- malonyl-CoA + a holo [BryU acyl-carrier protein] → CoA + a malonyl-[BryU acyl-carrier protein] in the cytosol. RXN-20481, encoded by D_herbacea_M_contig232_6314_1.
- malonyl-CoA + a holo [BryP acyl-carrier protein] → a malonyl-[BryP acyl-carrier protein] + CoA in the cytosol. RXN-20482, encoded by D_herbacea_M_contig232_6314_1.

pederin biosynthesis
- malonyl-CoA + a holo [PedD acyl-carrier protein] → CoA + a malonyl-[PedD acyl-carrier protein] in the cytosol. RXN-20490, encoded by D_herbacea_M_contig232_6314_1.
- malonyl-CoA + a holo [PedN acyl-carrier protein] → CoA + a malonyl[PedN acyl-carrier protein] in the cytosol. RXN-20498, encoded by D_herbacea_M_contig232_6314_1.

ceramide degradation by alpha-oxidation
- a (2'R)-2'-hydroxy-phytoceramide + H2O → a phytosphingosine + a (2R)-2-hydroxy even numbered straight chain 2,3,4-saturated fatty acid in the cytosol. RXN-20504, encoded by D_herbacea_M_contig176_4048_1.

lipid IVA biosynthesis (P. putida)
- lipid A disaccharide (P. putida) + ATP → lipid IVA (P. putida) + ADP + H+ in the cytosol. RXN-20784, encoded by D_herbacea_M_contig1_232_1.

fructosyllysine and glucosyllysine metabolism
- keto-D-fructose + L-lysine → N6-(D-glucosyl)-L-lysine + H2O in the cytosol. RXN-20900, no gene assigned.

arsenite methylation (bacterial)
- arsenous acid + 3 glutathione → arsenic triglutathione + 3 H2O in the cytosol. RXN-21019, no gene assigned.

chlorophyll a2 biosynthesis
- chlorophyllide a2 + phytyl diphosphate + H+ ⇌ chlorophyll a2 + diphosphate in the cytosol. RXN-21286, encoded by D_herbacea_M_contig133_2111_1.

chlorophyll b2 biosynthesis
- chlorophyllide b2 + phytyl diphosphate + 2 H+ → chlorophyll b2 + diphosphate in the cytosol. RXN-21291, encoded by (D_herbacea_M_contig133_2111_1) or (D_herbacea_M_contig18_4158_1).

L-ascorbate degradation V
- dehydroascorbate + H2O → 2,3-didehydro-L-gulonate in the cytosol. L-Dehydroascorbate lactonohydrolase, no gene assigned.

bis(guanylyl molybdopterin) cofactor sulfurylation
- L-cysteine + a [bis(guanylyl molybdopterin) cofactor chaperone]-L-cysteine → L-alanine + a [bis(guanylyl molybdopterin) cofactor chaperone]-S-sulfanyl-L-cysteine in the cytosol. IscS, encoded by (D_herbacea_M_contig423_10674_1) or (D_herbacea_M_contig131_2030_1) or (D_herbacea_M_contig40_10299_1) or (D_herbacea_M_contig299_7968_1) or (D_herbacea_M_contig551_12686_1) or (D_herbacea_M_contig66_13813_1) or (D_herbacea_M_contig551_12686_1 and D_herbacea_M_contig299_7968_1 and D_herbacea_M_contig65_13741_1).

cyanophycin metabolism
- N-β-aspartyl-L-arginine + H2O → L-aspartate + L-arginine in the cytosol. RXN-21711, encoded by D_herbacea_M_contig129_1889_1.

acrylate degradation II
- CoA + acrylate + ATP → acryloyl-CoA + diphosphate + AMP in the cytosol. RXN-21753, encoded by (D_herbacea_M_contig21_5526_1) or (D_herbacea_M_contig360_9400_1 and D_herbacea_M_contig87_15491_1 and D_herbacea_M_contig21_5580_1 and D_herbacea_M_contig705_14305_1 and D_herbacea_M_contig405_10354_1 and D_herbacea_M_contig237_6402_1 and D_herbacea_M_contig89_15563_1 and D_herbacea_M_contig567_12825_1).

valproate beta-oxidation
- valproyl-CoA + an oxidized electron-transfer flavoprotein + H+ → (2E)-2-propylpent-2-enoyl-CoA + a reduced electron-transfer flavoprotein in the cytosol. RXN-21765, encoded by D_herbacea_M_contig14_2442_1.

mitochondrial L-carnitine shuttle
- an O-(long-chain-acyl)-L-carnitine + CoA → a long-chain fatty acyl-CoA + L-carnitine in the cytosol. RXN-21778, encoded by (D_herbacea_M_contig78_14831_1) or (D_herbacea_M_contig43_10722_1) or (D_herbacea_M_contig5_11820_1).
- a long-chain fatty acyl-CoA + L-carnitine → an O-(long-chain-acyl)-L-carnitine + CoA in the cytosol. RXN-9918, encoded by (D_herbacea_M_contig78_14831_1) or (D_herbacea_M_contig5_11820_1) or (D_herbacea_M_contig43_10722_1).

Salmonella enterica serotype O:13 O antigen biosynthesis
- UDP-α-D-galactose + α-D-GalNAc-(1→3)-α-D-GlcNAc-PP-Und → UDP + β-D-Gal-(1→3)-α-D-GalNAc-(1→3)-α-D-GlcNAc-PP-Und + H+ in the cytosol. glycoprotein-N-acetylgalactosamine 3-beta-galactosyltransferase, encoded by (D_herbacea_M_contig253_6771_1) or (D_herbacea_M_contig133_2132_1) or (D_herbacea_M_contig143_2593_1) or (D_herbacea_M_contig218_5805_1) or (D_herbacea_M_contig26_7012_1).

lipid IVA biosynthesis (P. gingivalis)
- lipid A disaccharide (P. gingivalis) + ATP → lipid IVA (P. gingivalis) + ADP + H+ in the cytosol. RXN-22238, encoded by D_herbacea_M_contig1_232_1.

lipid A-core biosynthesis (P. gingivalis)
- 3 GDP-α-D-mannose + P. gingivalis α-D-mannosyl-[allosaminyl]-phosphoglycerol-lipid A (penta-acylated) → P. gingivalis (α-D-mannosyl)4-[allosaminyl]-phosphoglycerol-lipid A (penta-acylated) + 3 GDP + 3 H+ in the cytosol. RXN-22257, encoded by D_herbacea_M_contig174_3976_1.
- 4 GDP-α-D-mannose + P. gingivalis uncapped core I-lipid A (penta-acylated) → P. gingivalis capped core I-lipid A (penta-acylated) + 4 GDP + 4 H+ in the cytosol. RXN-22259, encoded by D_herbacea_M_contig174_3976_1.

lipid IVA biosynthesis (generic)
- a lipid A disaccharide + ATP → a lipid IVA + ADP + H+ in the cytosol. RXN-22485, encoded by D_herbacea_M_contig1_232_1.

dZTP biosynthesis
- 2-amino-2'-deoxy-N6-[(2S)-succino]adenylate → dZMP + fumarate in the cytosol. RXN-22497, encoded by (D_herbacea_M_contig97_16106_1) or (D_herbacea_M_contig85_15381_1) or (D_herbacea_M_contig97_16106_1 and D_herbacea_M_contig97_16105_1) or (D_herbacea_M_contig97_16109_1).
- ATP + dZMP → dZDP + ADP in the cytosol. RXN-22498, encoded by (D_herbacea_M_contig80_15054_1 and D_herbacea_M_contig341_9050_1) or (D_herbacea_M_contig117_1336_1) or (D_herbacea_M_contig80_15054_1) or (D_herbacea_M_contig341_9050_1).

inulin degradation
- inulobiose + H2O → 2 D-fructofuranose in the cytosol. RXN-22587, encoded by (D_herbacea_M_contig162_3480_1 and D_herbacea_M_contig539_12464_1) or (D_herbacea_M_contig865_15465_1).

S-(2-succinyl)-L-cysteine degradation
- L-cysteine + fumarate → S-(2-succinyl)-L-cysteine in the cytosol. RXN-22606, no gene assigned.

(3R)-N-[(2S)-1-hydroxy-6-[(3R)-3-isocyanobutanamido]hexan-2-yl]-3-isocyanobutanamide biosynthesis
- crotonate + a soluble [acyl-carrier protein] + ATP → a crotonyl-[acp] + AMP + diphosphate in the cytosol. medium-chain fatty acid-CoA ligase, encoded by D_herbacea_M_contig54_12480_1.
- (3R)-3-isocyanylbutanoate + a soluble [acyl-carrier protein] + ATP → a (3R)-3-isocyanylbutanoyl-[acp] + AMP + diphosphate in the cytosol. medium-chain fatty acid-CoA ligase, encoded by D_herbacea_M_contig54_12480_1.

tRNA-uridine 2-thiolation and selenation (bacteria)
- L-cysteine + a [TusA]-L-cysteine → L-alanine + a [TusA sulfur-carrier protein]-S-sulfanyl-L-cysteine in the cytosol. RXN-22700, encoded by (D_herbacea_M_contig423_10674_1) or (D_herbacea_M_contig131_2030_1) or (D_herbacea_M_contig40_10299_1) or (D_herbacea_M_contig299_7968_1) or (D_herbacea_M_contig551_12686_1) or (D_herbacea_M_contig66_13813_1) or (D_herbacea_M_contig551_12686_1 and D_herbacea_M_contig299_7968_1 and D_herbacea_M_contig65_13741_1).
- a uridine34 in tRNA + a [tRNA-uridine 2-sulfurtransferase]-S-sulfanyl-L-cysteine + ATP + a reduced two electron carrier → a 2-thiouridine34 in tRNA + a [tRNA-uridine 2-sulfurtransferase]-L-cysteine + AMP + diphosphate + an oxidized electron carrier + H+ in the cytosol. RXN0-2023, encoded by (D_herbacea_M_contig278_7545_1) or (D_herbacea_M_contig12_1423_1).

protocatechuate degradation I (meta-cleavage pathway)
- 2-hydroxy-4-oxobutane-1,2,4-tricarboxylate ⇌ pyruvate + oxaloacetate in the cytosol. 4-Hydroxy-4-carboxymethyl-2-oxoglutarate pyruvate-lyase, encoded by D_herbacea_M_contig339_8969_1.

gallate degradation II
- 2-hydroxy-4-oxobutane-1,2,4-tricarboxylate ⇌ pyruvate + oxaloacetate in the cytosol. 4-Hydroxy-4-carboxymethyl-2-oxoglutarate pyruvate-lyase, encoded by D_herbacea_M_contig339_8969_1.

methylgallate degradation
- 2-hydroxy-4-oxobutane-1,2,4-tricarboxylate ⇌ pyruvate + oxaloacetate in the cytosol. 4-Hydroxy-4-carboxymethyl-2-oxoglutarate pyruvate-lyase, encoded by D_herbacea_M_contig339_8969_1.

gallate degradation I
- 2-hydroxy-4-oxobutane-1,2,4-tricarboxylate ⇌ pyruvate + oxaloacetate in the cytosol. 4-Hydroxy-4-carboxymethyl-2-oxoglutarate pyruvate-lyase, encoded by D_herbacea_M_contig339_8969_1.

capsiconiate biosynthesis
- coniferyl alcohol + NADP+ ⇌ coniferaldehyde + NADPH + H+ in the cytosol. coniferyl alcohol:NADP+ oxidoreductase, encoded by (D_herbacea_M_contig20_5119_1) or (D_herbacea_M_contig401_10324_1).

propanoyl-CoA degradation II
- 3-oxopropanoate + NAD+ + CoA → acetyl-CoA + CO2 + NADH in the cytosol. 3-Oxopropanoate:NAD+ oxidoreductase (decarboxylating,, encoded by (D_herbacea_M_contig253_6784_1) or (D_herbacea_M_contig283_7709_1) or (D_herbacea_M_contig157_3187_1).
- 3-hydroxypropanoyl-CoA + H2O → H+ + 3-hydroxypropanoate + CoA in the cytosol. rxn02261, encoded by (D_herbacea_M_contig326_8747_1) or (D_herbacea_M_contig268_7251_1).

beta-alanine degradation I
- 3-oxopropanoate + NAD+ + CoA → acetyl-CoA + CO2 + NADH in the cytosol. 3-Oxopropanoate:NAD+ oxidoreductase (decarboxylating,, encoded by (D_herbacea_M_contig253_6784_1) or (D_herbacea_M_contig283_7709_1) or (D_herbacea_M_contig157_3187_1).

beta-alanine degradation II
- 3-oxopropanoate + NAD+ + CoA → acetyl-CoA + CO2 + NADH in the cytosol. 3-Oxopropanoate:NAD+ oxidoreductase (decarboxylating,, encoded by (D_herbacea_M_contig253_6784_1) or (D_herbacea_M_contig283_7709_1) or (D_herbacea_M_contig157_3187_1).

isoflavonoid biosynthesis I
- isoliquiritigenin → (2S)-liquiritigenin in the cytosol. flavanone lyase (decyclizing), encoded by (D_herbacea_M_contig68_13961_1) or (D_herbacea_M_contig106_671_1).

echinatin biosynthesis
- isoliquiritigenin → (2S)-liquiritigenin in the cytosol. flavanone lyase (decyclizing), encoded by (D_herbacea_M_contig68_13961_1) or (D_herbacea_M_contig106_671_1).

canavanine degradation
- L-canavanine + H2O → H+ + L-canaline + urea in the cytosol. RXN-34, encoded by (D_herbacea_M_contig46_11218_1 and D_herbacea_M_contig46_11217_1) or (D_herbacea_M_contig117_1343_1) or (D_herbacea_M_contig100_368_1 and D_herbacea_M_contig148_2744_1) or (D_herbacea_M_contig46_11217_1).

ammonia oxidation III
- pyruvate + hydroxylamine → pyruvic oxime + H2O in the cytosol. RXN-3482, no gene assigned.

glutamate removal from folates
- a tetrahydrofolate + H2O → L-glutamate + 5,6,7,8-tetrahydrofolate in the cytosol. Folatepolyglutamate(n), encoded by D_herbacea_M_contig223_5985_1.

alkane oxidation
- a long-chain fatty alcohol + dioxygen → a long-chain fatty aldehyde + hydrogen peroxide in the cytosol. RXN-4444, encoded by (D_herbacea_M_contig120_1505_1) or (D_herbacea_M_contig275_7482_1 and D_herbacea_M_contig32_8583_1) or (D_herbacea_M_contig275_7482_1) or (D_herbacea_M_contig32_8583_1).

bacteriochlorophyll c biosynthesis
- chlorophyllide a2 + NADPH + H+ → chlorophyllide a + NADP+ in the cytosol. chlorophyllide-a:NADP+ oxidoreductase, encoded by (D_herbacea_M_contig8_14956_1 and D_herbacea_M_contig8_14957_1) or (D_herbacea_M_contig8_14957_1) or (D_herbacea_M_contig8_14956_1).

bacteriochlorophyll a biosynthesis
- chlorophyllide a2 + NADPH + H+ → chlorophyllide a + NADP+ in the cytosol. chlorophyllide-a:NADP+ oxidoreductase, encoded by (D_herbacea_M_contig8_14956_1 and D_herbacea_M_contig8_14957_1) or (D_herbacea_M_contig8_14957_1) or (D_herbacea_M_contig8_14956_1).
- bacteriochlorophyllide a + geranylgeranyl diphosphate + H+ → geranylgeranyl bacteriochlorophyllide a + diphosphate in the cytosol. RXN-8788, encoded by D_herbacea_M_contig133_2111_1.

bacteriochlorophyll d biosynthesis
- chlorophyllide a2 + NADPH + H+ → chlorophyllide a + NADP+ in the cytosol. chlorophyllide-a:NADP+ oxidoreductase, encoded by (D_herbacea_M_contig8_14956_1 and D_herbacea_M_contig8_14957_1) or (D_herbacea_M_contig8_14957_1) or (D_herbacea_M_contig8_14956_1).

bacteriochlorophyll e biosynthesis
- chlorophyllide a2 + NADPH + H+ → chlorophyllide a + NADP+ in the cytosol. chlorophyllide-a:NADP+ oxidoreductase, encoded by (D_herbacea_M_contig8_14956_1 and D_herbacea_M_contig8_14957_1) or (D_herbacea_M_contig8_14957_1) or (D_herbacea_M_contig8_14956_1).

chlorophyll a biosynthesis I
- chlorophyllide a2 + NADPH + H+ → chlorophyllide a + NADP+ in the cytosol. chlorophyllide-a:NADP+ oxidoreductase, encoded by (D_herbacea_M_contig8_14956_1 and D_herbacea_M_contig8_14957_1) or (D_herbacea_M_contig8_14957_1) or (D_herbacea_M_contig8_14956_1).
- chlorophyllide a + phytyl diphosphate + H+ ⇌ chlorophyll a + diphosphate in the cytosol. chlorophyllide-a:phytyl-diphosphate phytyltransferase, encoded by D_herbacea_M_contig133_2111_1.

chlorophyll a biosynthesis II
- chlorophyllide a2 + NADPH + H+ → chlorophyllide a + NADP+ in the cytosol. chlorophyllide-a:NADP+ oxidoreductase, encoded by (D_herbacea_M_contig8_14956_1 and D_herbacea_M_contig8_14957_1) or (D_herbacea_M_contig8_14957_1) or (D_herbacea_M_contig8_14956_1).
- H+ + chlorophyllide a + geranylgeranyl diphosphate → geranylgeranyl chlorophyll a + diphosphate in the cytosol. RXN-7663, encoded by (D_herbacea_M_contig18_4158_1) or (D_herbacea_M_contig133_2111_1).

diacylglycerol biosynthesis (PUFA enrichment in oilseed)
- a 1,2-diacyl-sn-glycerol + CDP-choline ⇌ a phosphatidylcholine + CMP + H+ in the cytosol. diacylglycerol cholinephosphotransferase, encoded by (D_herbacea_M_contig11_850_1) or (D_herbacea_M_contig68_13958_1) or (D_herbacea_M_contig166_3626_1) or (D_herbacea_M_contig16_3405_1).

NAD salvage pathway III (to nicotinamide riboside)
- β-nicotinamide D-ribonucleotide + H2O → 1-(β-D ribofuranosyl)nicotinamide + phosphate in the cytosol. Nicotinamide ribonucleotide phosphohydrolase, encoded by (D_herbacea_M_contig522_12277_1) or (D_herbacea_M_contig13_1936_1) or (D_herbacea_M_contig18_4167_1) or (D_herbacea_M_contig22_5831_1 and D_herbacea_M_contig282_7694_1) or (D_herbacea_M_contig59_13131_1) or (D_herbacea_M_contig223_5999_1) or (D_herbacea_M_contig52_12254_1).

acrylate degradation
- 3-hydroxypropanoyl-CoA + H2O → H+ + 3-hydroxypropanoate + CoA in the cytosol. rxn02261, encoded by (D_herbacea_M_contig326_8747_1) or (D_herbacea_M_contig268_7251_1).
- 3-oxopropanoate + CoA + NAD(P)+ → acetyl-CoA + CO2 + NAD(P)H in the cytosol. 3-Oxopropanoate:NAD+ oxidoreductase (decarboxylating,, encoded by (D_herbacea_M_contig253_6784_1) or (D_herbacea_M_contig283_7709_1) or (D_herbacea_M_contig157_3187_1).

putrescine degradation IV
- 4-aminobutanal ⇌ 1-pyrroline + H2O in the cytosol. rxn05118, no gene assigned.

L-asparagine degradation II
- 2-oxosuccinamate + H2O → oxaloacetate + ammonium in the cytosol. 2-Oxosuccinamate amidohydrolase, encoded by (D_herbacea_M_contig22_5870_1) or (D_herbacea_M_contig41_10423_1) or (D_herbacea_M_contig2_5003_1) or (D_herbacea_M_contig100_358_1).

formaldehyde oxidation III (mycothiol-dependent)
- formaldehyde + mycothiol → S-(hydroxymethyl)mycothiol in the cytosol. RXN-6581, no gene assigned.

volatile benzenoid biosynthesis I (ester formation)
- benzoyl-CoA + benzyl alcohol → benzylbenzoate + CoA in the cytosol. benzoyl-CoA:benzyl alcohol O-benzoyltransferase, encoded by D_herbacea_M_contig44_10949_1.

volatile esters biosynthesis (during fruit ripening)
- benzoyl-CoA + benzyl alcohol → benzylbenzoate + CoA in the cytosol. benzoyl-CoA:benzyl alcohol O-benzoyltransferase, encoded by D_herbacea_M_contig44_10949_1.

salicortin biosynthesis
- benzoyl-CoA + benzyl alcohol → benzylbenzoate + CoA in the cytosol. benzoyl-CoA:benzyl alcohol O-benzoyltransferase, encoded by D_herbacea_M_contig44_10949_1.

benzoate biosynthesis I (CoA-dependent, beta-oxidative)
- benzoyl-CoA + benzyl alcohol → benzylbenzoate + CoA in the cytosol. benzoyl-CoA:benzyl alcohol O-benzoyltransferase, encoded by D_herbacea_M_contig44_10949_1.

abscisic acid biosynthesis
- 9'-cis-neoxanthin + dioxygen → 2-cis,4-trans-xanthoxin + (3S,5R,6R)-3,5-dihydroxy-6,7-didehydro-5,6-dihydro-12'-apo-β-caroten-12'-al in the cytosol. 9-cis-epoxycarotenoid dioxygenase, encoded by (D_herbacea_M_contig72_14443_1 and D_herbacea_M_contig407_10379_1 and D_herbacea_M_contig72_14449_1) or (D_herbacea_M_contig407_10378_1) or (D_herbacea_M_contig407_10378_1 and D_herbacea_M_contig72_14443_1 and D_herbacea_M_contig407_10379_1 and D_herbacea_M_contig72_14449_1).

sterculate biosynthesis
- S-adenosyl-L-methionine + a [phospholipid]-oleate → a [phospholipid]-9,10-methyleneoctadecanoate + S-adenosyl-L-homocysteine + H+ in the cytosol. RXN-7421, encoded by D_herbacea_M_contig340_9030_1.

trehalose biosynthesis II
- ADP-α-D-glucose + D-glucopyranose 6-phosphate → α,α-trehalose 6-phosphate + ADP + H+ in the cytosol. RXN-761, encoded by (D_herbacea_M_contig51_12133_1) or (D_herbacea_M_contig520_12268_1) or (D_herbacea_M_contig150_2939_1) or (D_herbacea_M_contig320_8646_1) or (D_herbacea_M_contig298_7948_1).
- α,α-trehalose 6-phosphate + H2O → α,α-trehalose + phosphate in the cytosol. Trehalose-6-phosphate phosphohydrolase, encoded by (D_herbacea_M_contig51_12133_1) or (D_herbacea_M_contig11_853_1) or (D_herbacea_M_contig520_12268_1) or (D_herbacea_M_contig93_15899_1) or (D_herbacea_M_contig85_15391_1) or (D_herbacea_M_contig267_7222_1) or (D_herbacea_M_contig298_7948_1) or (D_herbacea_M_contig150_2939_1) or (D_herbacea_M_contig320_8646_1) or (D_herbacea_M_contig85_15393_1) or (D_herbacea_M_contig85_15392_1) or (D_herbacea_M_contig666_13874_1).

pinobanksin biosynthesis
- pinocembrin chalcone → H+ + (2S)-pinocembrin in the cytosol. flavanone lyase (decyclizing), encoded by (D_herbacea_M_contig68_13961_1) or (D_herbacea_M_contig106_671_1).

chlorophyll cycle
- chlorophyllide b + phytyl diphosphate + 2 H+ → chlorophyll b + diphosphate in the cytosol. RXN-7674, encoded by D_herbacea_M_contig133_2111_1.
- chlorophyllide a + phytyl diphosphate + H+ ⇌ chlorophyll a + diphosphate in the cytosol. chlorophyllide-a:phytyl-diphosphate phytyltransferase, encoded by D_herbacea_M_contig133_2111_1.

phytol salvage pathway
- phytol + CTP → H+ + phytyl monophosphate + CDP in the cytosol. CTP:phytol O-phosphotransferase, encoded by D_herbacea_M_contig260_7027_1.

L-ascorbate biosynthesis II (L-gulose pathway)
- GDP-α-D-mannose → GDP-β-L-gulose in the cytosol. GDP-mannose 3,5-epimerase, encoded by (D_herbacea_M_contig152_3048_1) or (D_herbacea_M_contig265_7158_1).

GDP-L-galactose biosynthesis
- GDP-α-D-mannose → GDP-β-L-galactose in the cytosol. GDP-mannose 3,5-epimerase, encoded by (D_herbacea_M_contig152_3048_1) or (D_herbacea_M_contig265_7158_1).

VTC2 cycle
- GDP-α-D-mannose → GDP-β-L-galactose in the cytosol. GDP-mannose 3,5-epimerase, encoded by (D_herbacea_M_contig152_3048_1) or (D_herbacea_M_contig265_7158_1).
- GDP-β-L-galactose + α-D-mannose 1-phosphate → GDP-α-D-mannose + β-L-galactose 1-phosphate in the cytosol. RXN4FS-12, encoded by (D_herbacea_M_contig3_8071_1 and D_herbacea_M_contig3_8072_1) or (D_herbacea_M_contig3_8071_1 and D_herbacea_M_contig3_8070_1 and D_herbacea_M_contig3_8072_1).

extended VTC2 cycle
- GDP-α-D-mannose → GDP-β-L-galactose in the cytosol. GDP-mannose 3,5-epimerase, encoded by (D_herbacea_M_contig152_3048_1) or (D_herbacea_M_contig265_7158_1).
- GDP-β-L-galactose + α-D-glucopyranose 1-phosphate → GDP-α-D-glucose + β-L-galactose 1-phosphate in the cytosol. RXN4FS-13, encoded by (D_herbacea_M_contig3_8071_1 and D_herbacea_M_contig3_8072_1) or (D_herbacea_M_contig3_8071_1 and D_herbacea_M_contig3_8070_1 and D_herbacea_M_contig3_8072_1).

acyl-[acyl-carrier protein] thioesterase pathway
- a fatty acyl-[acyl-carrier protein] + H2O → a soluble [acyl-carrier protein] + H+ + a fatty acid in the cytosol. myristoyl-[acyl-carrier-protein] hydrolase, encoded by (D_herbacea_M_contig6_13215_1) or (D_herbacea_M_contig75_14635_1).

long-chain fatty acid activation
- CoA + a long-chain fatty acid + ATP → diphosphate + AMP + a long-chain fatty acyl-CoA in the cytosol. Palmitate:CoA ligase (AMP-forming), encoded by (D_herbacea_M_contig19_4495_1) or (D_herbacea_M_contig85_15388_1) or (D_herbacea_M_contig216_5717_1) or (D_herbacea_M_contig115_1282_1) or (D_herbacea_M_contig9_15644_1) or (D_herbacea_M_contig144_2603_1) or (D_herbacea_M_contig54_12480_1) or (D_herbacea_M_contig32_8532_1) or (D_herbacea_M_contig19_4463_1 and D_herbacea_M_contig244_6575_1 and D_herbacea_M_contig279_7557_1 and D_herbacea_M_contig279_7556_1 and D_herbacea_M_contig314_8474_1) or (D_herbacea_M_contig82_15211_1) or (D_herbacea_M_contig134_2153_1).

alkane biosynthesis II
- CoA + a long-chain fatty acid + ATP → diphosphate + AMP + a long-chain fatty acyl-CoA in the cytosol. Palmitate:CoA ligase (AMP-forming), encoded by (D_herbacea_M_contig19_4495_1) or (D_herbacea_M_contig85_15388_1) or (D_herbacea_M_contig216_5717_1) or (D_herbacea_M_contig115_1282_1) or (D_herbacea_M_contig9_15644_1) or (D_herbacea_M_contig144_2603_1) or (D_herbacea_M_contig54_12480_1) or (D_herbacea_M_contig32_8532_1) or (D_herbacea_M_contig19_4463_1 and D_herbacea_M_contig244_6575_1 and D_herbacea_M_contig279_7557_1 and D_herbacea_M_contig279_7556_1 and D_herbacea_M_contig314_8474_1) or (D_herbacea_M_contig82_15211_1) or (D_herbacea_M_contig134_2153_1).

capsanthin and capsorubin biosynthesis
- violaxanthin → capsorubin in the cytosol. violaxanthin-capsorubin isomerase (ketone-forming), encoded by (D_herbacea_M_contig174_3999_1) or (D_herbacea_M_contig81_15095_1).
- antheraxanthin → capsanthin in the cytosol. antheraxanthin-capsanthin isomerase (ketone-forming), encoded by (D_herbacea_M_contig174_3999_1) or (D_herbacea_M_contig81_15095_1).

lactucaxanthin biosynthesis
- δ-carotene → ε-carotene in the cytosol. rxn07631, encoded by D_herbacea_M_contig81_15095_1.

cardiolipin and phosphatidylethanolamine biosynthesis (Xanthomonas)
- a CDP-diacylglycerol + a phosphatidylglycerol → a cardiolipin + CMP + H+ in the cytosol. RXN-8141, encoded by D_herbacea_M_contig5_11815_1.

L-lysine degradation VIII
- (S)-2-amino-6-oxohexanoate ⇌ 1-piperideine 6-carboxylate + H2O + H+ in the cytosol. 2-Aminoadipate 6-semialdehyde, no gene assigned.

L-lysine degradation VI
- (S)-2-amino-6-oxohexanoate ⇌ 1-piperideine 6-carboxylate + H2O + H+ in the cytosol. 2-Aminoadipate 6-semialdehyde, no gene assigned.

L-lysine degradation IX
- (S)-2-amino-6-oxohexanoate ⇌ 1-piperideine 6-carboxylate + H2O + H+ in the cytosol. 2-Aminoadipate 6-semialdehyde, no gene assigned.

L-lysine degradation IV
- glutarate semialdehyde + NADP+ + H2O → glutarate + NADPH + 2 H+ in the cytosol. RXN-8182, encoded by (D_herbacea_M_contig265_7162_1) or (D_herbacea_M_contig46_11218_1 and D_herbacea_M_contig46_11217_1) or (D_herbacea_M_contig46_11217_1).

L-lysine degradation X
- glutarate semialdehyde + NADP+ + H2O → glutarate + NADPH + 2 H+ in the cytosol. RXN-8182, encoded by (D_herbacea_M_contig265_7162_1) or (D_herbacea_M_contig46_11218_1 and D_herbacea_M_contig46_11217_1) or (D_herbacea_M_contig46_11217_1).

L-lysine degradation III
- glutarate semialdehyde + NADP+ + H2O → glutarate + NADPH + 2 H+ in the cytosol. RXN-8182, encoded by (D_herbacea_M_contig265_7162_1) or (D_herbacea_M_contig46_11218_1 and D_herbacea_M_contig46_11217_1) or (D_herbacea_M_contig46_11217_1).

L-lysine degradation I
- glutarate semialdehyde + NADP+ + H2O → glutarate + NADPH + 2 H+ in the cytosol. RXN-8182, encoded by (D_herbacea_M_contig265_7162_1) or (D_herbacea_M_contig46_11218_1 and D_herbacea_M_contig46_11217_1) or (D_herbacea_M_contig46_11217_1).

molybdenum cofactor biosynthesis
- H+ + molybdopterin + ATP → molybdopterin adenine dinucleotide + diphosphate in the cytosol. ATP:molybdopterin adenylyltransferase, encoded by (D_herbacea_M_contig525_12294_1 and D_herbacea_M_contig525_12295_1) or (D_herbacea_M_contig328_8772_1) or (D_herbacea_M_contig525_12294_1) or (D_herbacea_M_contig247_6627_1).
- H+ + molybdopterin adenine dinucleotide + molybdate → MoO2-molybdopterin cofactor + AMP + H2O in the cytosol. Cnx1 (ambiguous), encoded by (D_herbacea_M_contig328_8772_1) or (D_herbacea_M_contig247_6627_1) or (D_herbacea_M_contig525_12294_1 and D_herbacea_M_contig525_12295_1) or (D_herbacea_M_contig525_12294_1).

bis(tungstenpterin) cofactor biosynthesis
- H+ + molybdopterin + ATP → molybdopterin adenine dinucleotide + diphosphate in the cytosol. ATP:molybdopterin adenylyltransferase, encoded by (D_herbacea_M_contig525_12294_1 and D_herbacea_M_contig525_12295_1) or (D_herbacea_M_contig328_8772_1) or (D_herbacea_M_contig525_12294_1) or (D_herbacea_M_contig247_6627_1).